A KEGG organism pathway
Organism: Yersinia similis (Prokaryotes > Bacteria > Enterobacteria > Yersinia)
Projected from a reference pathway through KEGG orthologs, so not all of it need apply to this organism.

Reactions
Palmitoyl-CoA => Hexadecanoic acid. Palmitoyl-CoA + H2O <=> CoA + Hexadecanoic acid (R01274, EC 3.1.2.2, 3.1.2.20, 3.1.2.-). Catalysed by acyl-CoA thioesterase I: BF17_13580; acyl-CoA thioesterase II: BF17_13280; acyl-CoA thioesterase: BF17_19640.

The pathway described above: Biosynthesis of unsaturated fatty acids - Yersinia similis
KEGG pathway ysi01040
Class: Metabolism > Lipid metabolism
